MapMan bin: Protein homeostasis > ubiquitin-proteasome system > ubiquitin-fold protein conjugation > Cullin-based ubiquitylation complexes > CUL4-DDB1 E3 ubiquitin ligase complexes > substrate adaptor activities
Species: Saccharum spontaneum
Database: MapMan bin assignment (PLAZA 5.0)
Identifier: 19.2.2.8.3.4
Parent bin: Protein homeostasis > ubiquitin-proteasome system > ubiquitin-fold protein conjugation > Cullin-based ubiquitylation complexes > CUL4-DDB1 E3 ubiquitin ligase complexes
Child terms with annotated genes: Protein homeostasis > ubiquitin-proteasome system > ubiquitin-fold protein conjugation > Cullin-based ubiquitylation complexes > CUL4-DDB1 E3 ubiquitin ligase complexes > substrate adaptor activities > substrate adaptor (OZS3) (4); Protein homeostasis > ubiquitin-proteasome system > ubiquitin-fold protein conjugation > Cullin-based ubiquitylation complexes > CUL4-DDB1 E3 ubiquitin ligase complexes > substrate adaptor activities > substrate adaptor (ABD1) (10); Protein homeostasis > ubiquitin-proteasome system > ubiquitin-fold protein conjugation > Cullin-based ubiquitylation complexes > CUL4-DDB1 E3 ubiquitin ligase complexes > substrate adaptor activities > substrate adaptor (ASG2) (2); Protein homeostasis > ubiquitin-proteasome system > ubiquitin-fold protein conjugation > Cullin-based ubiquitylation complexes > CUL4-DDB1 E3 ubiquitin ligase complexes > substrate adaptor activities > COP1-SPA substrate adaptor subcomplex (6)

Protein homeostasis > ubiquitin-proteasome system > ubiquitin-fold protein conjugation > Cullin-based ubiquitylation complexes > CUL4-DDB1 E3 ubiquitin ligase complexes > substrate adaptor activities > substrate adaptor (OZS3) (4):
Sspon.01G0043610-1B, Sspon.01G0043610-3D, Sspon.01G0043610-2C, Sspon.01G0043610-1T

Protein homeostasis > ubiquitin-proteasome system > ubiquitin-fold protein conjugation > Cullin-based ubiquitylation complexes > CUL4-DDB1 E3 ubiquitin ligase complexes > substrate adaptor activities > substrate adaptor (ABD1) (10):
- Sspon.01G0013820-1A
- Sspon.01G0013820-1P
- Sspon.01G0013820-2B
- Sspon.01G0052210-1C
- Sspon.01G0052210-1P
- Sspon.01G0052210-2D
- Sspon.08G0001210-1A
- Sspon.08G0001210-2B
- Sspon.08G0001210-3C
- Sspon.08G0001210-4D

Protein homeostasis > ubiquitin-proteasome system > ubiquitin-fold protein conjugation > Cullin-based ubiquitylation complexes > CUL4-DDB1 E3 ubiquitin ligase complexes > substrate adaptor activities > substrate adaptor (ASG2) (2):
- Sspon.01G0051160-1C
- Sspon.01G0051160-2D

Protein homeostasis > ubiquitin-proteasome system > ubiquitin-fold protein conjugation > Cullin-based ubiquitylation complexes > CUL4-DDB1 E3 ubiquitin ligase complexes > substrate adaptor activities > COP1-SPA substrate adaptor subcomplex (6):
- Sspon.04G0002560-1A
- Sspon.04G0024030-1B
- Sspon.07G0001730-3C
- Sspon.07G0001730-1A
- Sspon.07G0021460-2D
- Sspon.07G0030180-1C
